Organism: Xenorhabdus stockiae. Proteins placed by automatic annotation (unreviewed entries).

Sub-pathway: precorrin-2 from uroporphyrinogen III
Step 1 of 1: uroporphyrinogen-III C-methyltransferase (EC 2.1.1.107); sirohydrochlorin ferrochelatase (EC 4.99.1.4); precorrin-2 dehydrogenase (EC 1.3.1.76). Genes: cysG (Xsto_00266, A0A2D0KVY3)
  uroporphyrinogen III + 2 S-adenosyl-L-methionine = precorrin-2 + 2 S-adenosyl-L-homocysteine + H(+) [RHEA:32459]
  siroheme + 2 H(+) = sirohydrochlorin + Fe(2+) [RHEA:24360]
  precorrin-2 + NAD(+) = sirohydrochlorin + NADH + 2 H(+) [RHEA:15613]

Not placed at a step:
Other members. Genes: Xsto_01999 (A0A2D0KPQ3)

Pathway: siroheme biosynthesis (porphyrin-containing compound metabolism) in Xenorhabdus stockiae.
